One subsystem of EMBL GEMs Halomonas halodenitrificans DSM 735, a genome-scale metabolic model of Halomonas halodenitrificans DSM 735: 31 reactions and 30 genes.
The model file names no subsystems; reactions are grouped by the subsystem or pathway that their identifiers have in BiGG, VMH, KEGG or MetaCyc, so a group may be only a fragment of its pathway.

1. Acetoacetate transport via proton symport
   Acetoacetate [extracellular space] + H+ [extracellular space] <-> Acetoacetate [cytosol] + H+ [cytosol]
   Genes: WP_027960433.1

2. Acetaldehyde reversible transport
   Acetaldehyde [extracellular space] <-> Acetaldehyde [cytosol]
   Genes: none (spontaneous)

3. 2 oxoglutarate reversible transport via symport
   2-Oxoglutarate [extracellular space] + H+ [extracellular space] <-> 2-Oxoglutarate [cytosol] + H+ [cytosol]
   Genes: WP_043487557.1

4. L alanine reversible transport via proton symport
   L-Alanine [extracellular space] + H+ [extracellular space] <-> L-Alanine [cytosol] + H+ [cytosol]
   Genes: WP_027961148.1 or WP_027961605.1

5. Alanine-Sodium symporter
   L-Alanine [extracellular space] + Sodium [extracellular space] -> L-Alanine [cytosol] + Sodium [cytosol]
   Genes: WP_027961148.1

6. Butyrate transport via proton symport, reversible
   Butyrate (n-C4:0) [extracellular space] + H+ [extracellular space] <-> Butyrate (n-C4:0) [cytosol] + H+ [cytosol]
   Genes: WP_027960433.1

7. Benzoate transport (diffusion)
   Benzoate [extracellular space] <-> Benzoate [cytosol]
   Genes: none (spontaneous)

8. Choline transport via proton symport
   Choline [extracellular space] + H+ [extracellular space] <-> Choline [cytosol] + H+ [cytosol]
   Genes: WP_027961754.1

9. CO2 transporter via diffusion
   CO2 [extracellular space] <-> CO2 [cytosol]
   Genes: none (spontaneous)

10. D lactate transport via proton symport
   H+ [extracellular space] + D-Lactate [extracellular space] <-> H+ [cytosol] + D-Lactate [cytosol]
   Genes: WP_027962428.1

11. Ethanolamine transport via diffusion  extracellular
   Ethanolamine [extracellular space] <-> Ethanolamine [cytosol]

12. Glycerol transport via channel
   Glycerol [cytosol] <-> Glycerol [extracellular space]
   Genes: WP_051530365.1

13. Glycine reversible transport via proton symport
   Glycine [extracellular space] + H+ [extracellular space] <-> Glycine [cytosol] + H+ [cytosol]
   Genes: WP_027961148.1 or WP_027961605.1

14. H2O transport via diffusion
   H2O [extracellular space] <-> H2O [cytosol]
   Genes: none (spontaneous)

15. H2St
   Hydrogen sulfide [extracellular space] <-> Hydrogen sulfide [cytosol]
   Genes: none (spontaneous)

16. Potassium reversible transport  via proton symport
   H+ [extracellular space] + Potassium [extracellular space] -> H+ [cytosol] + Potassium [cytosol]
   Genes: WP_027961411.1 or WP_027962843.1

17. Maltopentaose transport via ABC system
   ATP [cytosol] + H2O [cytosol] + Maltopentaose [extracellular space] -> ADP [cytosol] + H+ [cytosol] + Maltopentaose [cytosol] + Phosphate [cytosol]
   Genes: WP_013333439.1 and WP_013333441.1 and WP_027961367.1 and WP_027961371.1 and WP_084286473.1

18. Maltotetraose transport via ABC system, EC 3.6.3
   ATP [cytosol] + H2O [cytosol] + Maltotetraose [extracellular space] -> ADP [cytosol] + H+ [cytosol] + Maltotetraose [cytosol] + Phosphate [cytosol]
   Genes: WP_013333439.1 and WP_013333441.1 and WP_027961367.1 and WP_027961371.1 and WP_084286473.1

19. Sodium proton antiporter  HNA is 11
   Sodium [cytosol] + H+ [extracellular space] -> H+ [cytosol] + Sodium [extracellular space]
   Genes: WP_027960169.1 or WP_027960171.1 or WP_027960172.1 or WP_027960173.1 or WP_027960174.1 or WP_027960176.1 or WP_027960180.1 or WP_027960562.1

20. Sodium proton antiporter (H:NA is 1.5)
   2 Sodium [cytosol] + 3 H+ [extracellular space] -> 3 H+ [cytosol] + 2 Sodium [extracellular space]
   Genes: WP_027961426.1

21. Ammonia reversible transport
   Ammonium [extracellular space] <-> Ammonium [cytosol]
   Genes: WP_027960571.1 (can also be spontaneous)

22. O2 transport  diffusion
   O2 [extracellular space] <-> O2 [cytosol]
   Genes: none (spontaneous)

23. Phosphate reversible transport via symport
   H+ [extracellular space] + Phosphate [extracellular space] <-> H+ [cytosol] + Phosphate [cytosol]
   Genes: WP_027960255.1

24. Pantothenate sodium symporter
   Sodium [extracellular space] + (R)-Pantothenate [extracellular space] <-> Sodium [cytosol] + (R)-Pantothenate [cytosol]
   Genes: WP_027961712.1

25. L proline reversible transport via proton symport
   H+ [extracellular space] + L-Proline [extracellular space] <-> H+ [cytosol] + L-Proline [cytosol]
   Genes: WP_027961620.1

26. Na+/Proline-L symporter
   Sodium [extracellular space] + L-Proline [extracellular space] -> Sodium [cytosol] + L-Proline [cytosol]
   Genes: WP_027961620.1

27. L-serine via sodium symport
   Sodium [extracellular space] + L-Serine [extracellular space] -> Sodium [cytosol] + L-Serine [cytosol]
   Genes: WP_027961214.1

28. SO4t4 2
   2 Sodium [extracellular space] + Sulfate [extracellular space] -> 2 Sodium [cytosol] + Sulfate [cytosol]
   Genes: WP_027962717.1

29. Succinate transport via proton symport
   H+ [extracellular space] + Succinate [extracellular space] <-> H+ [cytosol] + Succinate [cytosol]
   Genes: WP_043487557.1

30. L-threonine  via sodium symport
   Sodium [extracellular space] + L-Threonine [extracellular space] -> Sodium [cytosol] + L-Threonine [cytosol]
   Genes: WP_027961214.1

31. Uracil transport via facilated diffusion
   Uracil [extracellular space] <-> Uracil [cytosol]
   Genes: WP_027960933.1

Genes: WP_027960433.1, WP_043487557.1, WP_027961148.1, WP_027961605.1, WP_027961754.1, WP_027962428.1, WP_051530365.1, WP_027961411.1, WP_027962843.1, WP_013333439.1, WP_013333441.1, WP_027961367.1, WP_027961371.1, WP_084286473.1, WP_027960169.1, WP_027960171.1, WP_027960172.1, WP_027960173.1, WP_027960174.1, WP_027960176.1, WP_027960180.1, WP_027960562.1, WP_027961426.1, WP_027960571.1, WP_027960255.1, WP_027961712.1, WP_027961620.1, WP_027961214.1, WP_027962717.1, WP_027960933.1

Subsystem: Transport, extracellular